Glutamate metabolism in Devosia insulae DS 56
Subsystem of EMBL GEMs Devosia insulae DS 56, a genome-scale metabolic model of Devosia insulae DS 56. It holds 3 reactions and 4 genes.
The model file names no subsystems; reactions are grouped by the subsystem or pathway that their identifiers have in BiGG, VMH, KEGG or MetaCyc, so a group may be only a fragment of its pathway.

1. Glutamine synthetase (GLNS), EC 6.3.1.2
   ATP + L-Glutamate + Ammonium -> ADP + L-Glutamine + H+ + Phosphate  (cytosol)
   Genes: WP_069909993.1

2. Glutamate synthase (NADPH) (GLUSy), EC 1.4.1.13
   2-Oxoglutarate + L-Glutamine + H+ + NADPH -> 2 L-Glutamate + NADP+  (cytosol)
   Genes: WP_069912725.1 and WP_084646556.1

3. Glutamate dehydrogenase  NAD (GLUDxi), EC 1.4.1.4
   L-Glutamate + H2O + NAD+ -> 2-Oxoglutarate + H+ + NADH + Ammonium  (cytosol)
   Genes: WP_069909851.1

Genes: WP_069909993.1, WP_069909851.1, WP_069912725.1, WP_084646556.1